EMBL GEMs Poinsettia branch inducing phytoplasma str JR1, a genome-scale metabolic model of Poinsettia branch inducing phytoplasma str JR1: subsystems with one or two reactions
The model file names no subsystems; reactions are grouped by the subsystem or pathway that their identifiers have in BiGG, VMH, KEGG or MetaCyc, so a group may be only a fragment of its pathway.

Pyruvate metabolism
1. Acetate kinase (ACKr), EC 2.7.2.15
   Acetate + ATP <=> Acetyl phosphate + ADP  (cytosol)
   Genes: WP_017191651.1
2. Phosphotransacetylase (PTAr), EC 2.3.1.8
   Acetyl-CoA + Phosphate <=> Acetyl phosphate + CoA  (cytosol)

Nucleotides
1. Adenylate kinase (d form) (ADKd)
   DAMP + DATP <=> 2 DADP  (cytosol)
   Genes: WP_017191888.1
2. Adenylate kinase (CYTK2_1)
   CTP + DCMP <=> CDP + DCDP  (cytosol)

TCA cycle
1. Pyruvate dehydrogenase (dihydrolipoamide dehydrogenase) reversible (PDHcr), EC 1.8.1.4
   NAD+ + Dihydrolipoamide => H+ + NADH + Lipoamide  (cytosol)
   Genes: WP_017191486.1
2. Oxoglutarate dehydrogenase (lipoamide) (AKGDa), EC 1.2.4.2
   2-Oxoglutarate + H+ + Lipoamide <=> CO2 + S Succinyldihydrolipoamide  (cytosol)

Citric Acid Cycle
1. Oxoglutarate dehydrogenase (dihydrolipoamide S-succinyltransferase) (AKGDb), EC 2.3.1.61
   CoA + S Succinyldihydrolipoamide => Succinyl-CoA + Dihydrolipoamide  (cytosol)

Arginine and proline metabolism
1. Aminopeptidase (pro-gly) (AMPTASEPG)
   H2O + L-Prolinylglycine => Glycine + L-Proline  (cytosol)
   Genes: WP_017191780.1

Sulfur metabolism
1. Adenosine 5'-phosphosulfate reductase; (APSR), EC 1.8.4.10
   Adenosine 5'-phosphosulfate + Reduced thioredoxin => AMP + 2 H+ + Sulfite + Oxidized thioredoxin  (cytosol)
2. Thiosulfate Reductase (TSULR3e), EC 2.8.1.3
   2 Reduced glutathione + Thiosulfate <=> Oxidized glutathione + Hydrogen sulfide + Sulfite  (cytosol)

Threonine and Lysine Metabolism
1. L-allo-threonine dehydrogenase (ATHRDHr), EC 1.1.1.381
   L-Allo-threonine + NADP+ <=> L-2-Amino-3-oxobutanoate + H+ + NADPH  (cytosol)

Aromatic Compound degradation
1. Benzoylsuccinyl-CoA thiolase (BSCT)
   CoA + 4 H+ + O-Succinylbenzoyl-CoA <=> Succinyl-CoA + Benzoyl-CoA  (cytosol)
2. Succinyl:benzoate CoA transferase (SUCBZT1)
   4 H+ + Succinyl-CoA + Benzoate <=> Succinate + Benzoyl-CoA  (cytosol)

Purine and Pyrimidine Biosynthesis
1. CTP synthase (glutamine) (CTPS2), EC 6.3.4.2
   ATP + L-Glutamine + H2O + UTP => ADP + CTP + L-Glutamate + 2 H+ + Phosphate  (cytosol)
   Genes: WP_017191984.1
2. Guanylate kinase  GMPdATP (GK2), EC 2.7.4.8
   DATP + GMP <=> DADP + GDP  (cytosol)
   Genes: WP_026071980.1

Pyrimidine metabolism
1. DCTP deaminase (DCTPD2), EC 3.5.4.13
   CTP + H+ + H2O => Ammonium + UTP  (cytosol)
2. Uridine kinase (ITP:Uridine) (URIK3), EC 2.7.1.48
   ITP + Uridine => H+ + IDP + UMP  (cytosol)
   Genes: WP_017191524.1

Purine metabolism
1. Deoxyguanosine kinase (DGNSK), EC 2.7.1.113, 2.7.1.145, 2.7.1.74
   ATP + Deoxyguanosine => ADP + DGMP + H+  (cytosol)

Fructose and mannose metabolism
1. D Fructose 1 phosphate D glyceraldehyde 3 phosphate lyase (FBA2), EC 4.1.2.13
   D-Fructose 1-phosphate <=> Dihydroxyacetone phosphate + D-Glyceraldehyde  (cytosol)
   Genes: WP_017191540.1

Glycine, serine and threonine metabolism
1. Glycine-cleavage complex (GCCa), EC 1.4.4.2
   Glycine + H+ + Lipoylprotein => CO2 + S Aminomethyldihydrolipoylprotein  (cytosol)

One carbon pool by folate
1. Glycine cleavage complex (GCCb), EC 2.1.2.10
   5,6,7,8-Tetrahydrofolate + S Aminomethyldihydrolipoylprotein => 5,10-Methylenetetrahydrofolate + Ammonium + Dihydrolipolprotein  (cytosol)

Glycine and Serine Metabolism
1. Glycine hydroxymethyltransferase, reversible (GHMT2r), EC 2.1.2.1
   L-Serine + 5,6,7,8-Tetrahydrofolate <=> Glycine + H2O + 5,10-Methylenetetrahydrofolate  (cytosol)
   Genes: WP_017192057.1
2. L-threonine dehydrogenase (THRD), EC 1.1.1.103
   NAD+ + L-Threonine => L-2-Amino-3-oxobutanoate + H+ + NADH  (cytosol)

Transport, Outer Membrane
1. Guanine transport via diffusion (extracellular to periplasm) (GUAtex)
   Guanine [extracellular space] <=> Guanine [periplasm]

Butanoate metabolism
1. HCO3 equilibration reaction (HCO3E), EC 4.2.1.1
   CO2 + H2O <=> H+ + Bicarbonate  (cytosol)
   Genes: none (spontaneous)

Tyrosine, Tryptophan, and Phenylalanine Metabolism
1. Indole 3 pyruvate decarboxylase (INDPYRD), EC 4.1.1.74
   H+ + Indolepyruvate <=> CO2 + Indole 3 acetaldehyde  (cytosol)

Anaplerotic Reactions
1. Malic enzyme (NAD) (ME1), EC 1.1.1.39
   L-Malate + NAD+ => CO2 + NADH + Pyruvate  (cytosol)
   Genes: WP_017191779.1
2. Malic enzyme (NADP) (ME2), EC 1.1.1.40
   L-Malate + NADP+ => CO2 + NADPH + Pyruvate  (cytosol)
   Genes: WP_017191779.1

Redox Metabolism
1. MYCTR
   NADP+ + 2 Mycothiol (reduced) <=> H+ + NADPH + Mycothiol (oxidized - dimer)  (cytosol)
2. MYCTR2
   Oxidized glutathione + 2 Mycothiol (reduced) <=> 2 Reduced glutathione + Mycothiol (oxidized - dimer)  (cytosol)

Nucleotides and nucleic acids
1. NAD kinase  GTP (NADK1), EC 2.7.1.23
   GTP + NAD+ => GDP + H+ + NADP+  (cytosol)
2. NAD kinase  dGTP (NADK3), EC 2.7.1.23
   DGTP + NAD+ => DGDP + H+ + NADP+  (cytosol)

Other Amino Acid Metabolism
1. NH4OH dissociation (NH4OHDs)
   H+ + Ammonium hydroxide <=> H2O + Ammonium  (cytosol)

Biomass and maintenance functions
1. Nucleoside-triphosphatase (ATP) (NTP1), EC 3.6.4.9
   ATP + H2O => ADP + H+ + Phosphate  (cytosol)
   Genes: WP_017191617.1 or WP_017192021.1 or WP_026072008.1
2. ATP maintenance requirement (ATPM), EC 3.6.1.15, 3.6.1.3, 3.6.1.5
   ATP + H2O => ADP + H+ + Phosphate  (cytosol)
   Genes: none (spontaneous)

Nitrogen metabolism
1. Nitrite reductase (NADH) (NTRIRx)
   4 H+ + 3 NADH + Nitrite => H2O + 3 NAD+ + Ammonium hydroxide  (cytosol)

Gluconeogenesis
1. Pyruvate dehydrogenase (lipoamide) (PDHa), EC 1.2.4.1
   H+ + Pyruvate + Lipoamide => CO2 + S-Acetyldihydrolipoamide  (cytosol)
2. Pyruvate dehydrogenase (dihydrolipoamide) reversible (PDHbr), EC 2.3.1.12
   CoA + S-Acetyldihydrolipoamide <=> Acetyl-CoA + Dihydrolipoamide  (cytosol)

Respiration
1. Polyphosphate kinase (PPK2r)
   ATP + Diphosphate => ADP + Inorganic triphosphate  (cytosol)

Glycine, serine, alanine, and threonine metabolism
1. L-allo-Threonine Aldolase (THRA2i), EC 4.1.2.5
   L-Allo-threonine => Acetaldehyde + Glycine  (cytosol)
   Genes: WP_017192057.1
2. Threonine aldolase (THRAi), EC 4.1.2.5
   L-Threonine => Acetaldehyde + Glycine  (cytosol)
   Genes: WP_017192057.1

Tryptophan metabolism
1. Tryptophan transaminase (TRPTA), EC 2.6.1.27
   2-Oxoglutarate + L-Tryptophan <=> L-Glutamate + Indolepyruvate  (cytosol)
   Genes: WP_017191645.1